# Protein modification > phosphorylation > atypical protein kinase (RIO)

Organism: Olea europaea
Source: MapMan bin assignment (PLAZA 5.0)

Genes assigned to this bin (3):
- Oeu019179.1
- Oeu061379.1
- Oeu001550.1

Identifier: 18.4.21
Parent bin: Protein modification > phosphorylation
